UDP-α-D-galactose biosynthesis

Organism: Bifidobacterium breve 689b
Source: Bifidobacterium_breve_689b_PGDB PathoLogic 1.0 (computationally predicted pathway/genome database)

Identifier: PWY-7344
Synonyms: UDP-D-galactose biosynthesis
Pathway class: UDP-sugar Biosynthesis
Part of: UDP-α-D-galactofuranose biosynthesis
Evidence: computational

Reactions in order:
1. UDP-α-D-glucose <=> UDP-α-D-galactose (EC 5.1.3.2; UDPGLUCEPIM-RXN)
   enzyme: UDP-glucose 4-epimerase, encoded by lnpD (KFKCNJGC_01643)

Genes (1): lnpD
